One subsystem of Gut microbiome atlas model msp_1194, a genome-scale metabolic model of unclassified Lachnoclostridium (metagenomic species pangenome msp_1194): 22 reactions.
The model file names no subsystems; reactions are grouped by the subsystem or pathway that their identifiers have in BiGG, VMH, KEGG or MetaCyc, so a group may be only a fragment of its pathway.

reaction | equation | compartment | EC | gene rule | PMID
UDPglucose 4-epimerase | UDP-glucose <-> UDP-galactose | cytosol | 5.1.3.2 | - | -
UDP-D-galactopyranose furanomutase | UDP-galactose <-> UDP-D-galacto-1,4-furanose | cytosol | 5.4.99.9 | - | -
UDPglucose:alpha-D-galactose-1-phosphate uridylyltransferase | UDP-glucose + D-Galactose 1-phosphate <-> UDP-galactose + Glucose-1-phosphate | cytosol | 2.7.7.12 | - | -
Galactosylglycerol galactohydrolase | H2O + Galactosylglycerol -> Glycerol + Galactose | cytosol | 3.2.1.22 | - | -
ATP:D-galactose 1-phosphotransferase | ATP + Galactose -> ADP + D-Galactose 1-phosphate | cytosol | 2.7.1.6 | - | -
D-Galactose:NAD+ 1-oxidoreductase | NADH + H+ + Galactose <-> NAD + Dulcose | cytosol | 1.1.1.21 | - | -
D-Galactose:NADP+ 1-oxidoreductase | NADPH + H+ + Galactose <-> NADP + Dulcose | cytosol | 1.1.1.21 | - | -
1-alpha-D-Galactosyl-myo-inositol galactohydrolase | H2O + Galactinol -> Galactose + L-Inositol | cytosol | 3.2.1.22 | - | -
Epimelibiose galactohydrolase | H2O + Epimelibiose -> Galactose + D-Mannose | cytosol | 3.2.1.22 | - | -
Melibiitol galactohydrolase | H2O + Melibiitol -> Galactose + Sorbitol | cytosol | 3.2.1.22 | - | -
D-Galactonate hydro-lyase | D-Galactonate -> H2O + 2-Dehydro-3-deoxy-D-galactonate | cytosol | 4.2.1.6 | - | -
ATP:D-tagatose-6-phosphate 1-phosphotransferase | ATP + D-Tagatose 6-phosphate -> ADP + D-Tagatose 1,6-biphosphate | cytosol | 2.7.1.11, 2.7.1.144, 2.7.1.145, 2.7.1.56 | - | -
D-Tagatose 1,6-bisphosphate triosephosphate lyase | D-Tagatose 1,6-biphosphate <-> Glycerone-phosphate + Glyceraldehyde3-phosphate | cytosol | 4.1.2.40 | - | -
a-galactosidase (stachyose) | H2O + Stachyose -> Galactose + Melitose | cytosol | 3.2.1.22 | - | -
Raffinose galactohydrolase | H2O + Melitose -> Sucrose + Galactose | cytosol | 3.2.1.22 | - | -
alpha-D-Glucoside glucohydrolase | H2O + Sucrose -> D-Glucose + D-Fructose | cytosol | 3.2.1.20, 3.2.1.26, 3.2.1.48 | - | -
Raffinose fructohydrolase | H2O + Melitose -> D-Fructose + Melibiose | cytosol | 3.2.1.26 | - | -
alpha-D-Glucoside glucohydrolase | H2O + Melibiose -> D-Glucose + Galactose | cytosol | 3.2.1.20, 3.2.1.22 | - | -
Stachyose fructohydrolase | H2O + Stachyose -> D-Fructose + Manninotriose | cytosol | 3.2.1.26 | - | -
rxn03838 | H2O + Manninotriose -> Galactose + Melibiose | cytosol | 3.2.1.22 | - | -
Protein-N(pai)-phosphohistidine:N-Acetyl-D-galactosamine | H+ + N-Acetyl-D-chondrosamine + Protein N-pros-phosphohistidine -> N-Acetyl-D-galactosamine 6-phosphate + Protein histidine | cytosol | 2.7.1.69 | - | -
Protein-N(pai)-phosphohistidine:D-Galactosamine | H+ + D-Chondrosamine + Protein N-pros-phosphohistidine -> D-Galactosamine 6-phosphate + Protein histidine | cytosol | 2.7.1.69 | - | -

Subsystem: Galactose metabolism